UMP biosynthesis via salvage pathway in Trema orientale

Class: Pyrimidine metabolism. Proteins placed by automatic annotation (unreviewed entries).

Sub-pathway: UMP from uridine
Step 1 of 1: uridine/cytidine kinase (EC 2.7.1.48). Genes: TorRG33x02_088730 (A0A2P5FC16)
  uridine + ATP = UMP + ADP + H(+) [RHEA:16825]
  cytidine + ATP = CMP + ADP + H(+) [RHEA:24674]
Step 1 of 1: uridine/cytidine kinase (EC 2.7.1.48). Genes: TorRG33x02_285490 (A0A2P5CGW1)
  cytidine + ATP = CMP + ADP + H(+) [RHEA:24674]
  uridine + ATP = UMP + ADP + H(+) [RHEA:16825]
